# Oxidative phosphorylation - Prevotella heparinolytica
KEGG pathway bhf00190
Organism: Prevotella heparinolytica (Prokaryotes > Bacteria > Bacteroidota > Bacteroides)
The steps and any description are KEGG's general ones. This genome's genes are matched to them by orthology.
Class: Metabolism > Energy metabolism

Reactions:
* Succinate + Quinone => Fumarate + Hydroquinone. Quinone + Succinate <=> Hydroquinone + Fumarate (R02164, EC 1.3.5.1). Catalysed by succinate dehydrogenase flavoprotein subunit: C3V43_08820; succinate dehydrogenase iron-sulfur subunit: C3V43_08815; succinate dehydrogenase cytochrome b subunit: C3V43_08825.

Other genes on the map:
* C3V43_13410: cytochrome ubiquinol oxidase subunit I [K00425; EC 7.1.1.7]
* C3V43_13415: cytochrome C oxidase assembly protein [K00426; EC 7.1.1.7]
* C3V43_04320: F0F1 ATP synthase subunit alpha [K02111; EC 7.1.2.2, 7.2.2.1]
* C3V43_04290: F0F1 ATP synthase subunit beta [K02112; EC 7.1.2.2, 7.2.2.1]
* atpG (C3V43_04325): ATP synthase F1 subunit gamma [K02115]
* atpH (C3V43_04315): ATP synthase F1 subunit delta [K02113]
* atpC (C3V43_04295): ATP synthase F1 subunit epsilon [K02114]
* atpB (C3V43_04300): ATP synthase F0 subunit A [K02108]
* atpF (C3V43_04310): ATP synthase F0 subunit B [K02109]
* atpE (C3V43_04305): ATP synthase F0 subunit C [K02110]
* C3V43_02535: V-type ATP synthase subunit A [K02117; EC 7.1.2.2, 7.2.2.1]
* C3V43_02540: V-type ATP synthase subunit B [K02118]
* C3V43_02545: V-type ATP synthase subunit D [K02120]
* C3V43_02525: hypothetical protein [K02121]
* C3V43_02550: ATPase V [K02123]
* C3V43_02555: ATPase [K02124]
* C3V43_05670: RNA degradosome polyphosphate kinase [K00937; EC 2.7.4.1]

Modules complete in this genome:
* F-type ATPase, prokaryotes and chloroplasts (M00157)
